# Oxytocin signaling pathway - Mus caroli (Ryukyu mouse)
KEGG pathway mcal04921
Organism: Mus caroli (Ryukyu mouse) (Eukaryotes > Animals > Mammals > Rodents)
Genes are placed on KEGG's reference pathway by orthology. The organism may not use every step.
Class: Organismal Systems > Endocrine system

[Interactions and regulation (reference wiring, genes placed by orthology)]
Map2k5 activates Mapk7 by phosphorylation.
Mapk7 induces expression of 110288090 [PTGS2] group (110288090 [PTGS2], 110288092 [PTGS2], 110288093 [PTGS2], 110292340 [PTGS2]), Mef2c, Jun, Ccnd1, Fos and Elk1.
Oxt activates Oxtr.
Oxtr activates 110285306 [GNAQ], Gnas/110308334 [GNAS], Gnai3 group (Gnai3, Gnai1, Gnai2, Gnao1) and Cacna1c group (Cacna1c, Cacna1d, Cacna1f, Cacna1s, Cacnb1, Cacnb2, Cacnb3, Cacnb4, Cacna2d1, Cacna2d2, Cacna2d3, Cacna2d4, Cacng1, Cacng2, Cacng3, Cacng4, Cacng5, Cacng6, Cacng7, Cacng8).
Oxtr indirectly activates Rhoa/110292411 [RHOA].
110285306 [GNAQ] activates Hras/Kras/Nras and Plcb3 group (Plcb3, Plcb2, Plcb4, Plcb1).
110285306 [GNAQ] inhibits Kcnj2/Kcnj12/Kcnj14.
Hras/Kras/Nras activates Raf1.
Raf1 activates Map2k1/Map2k2 by phosphorylation.
Map2k1/Map2k2 activates Mapk3/Mapk1 by phosphorylation.
Mapk3/Mapk1 activates Pla2g4b group (Pla2g4b, Pla2g4f, Pla2g4d, Pla2g4e, Pla2g4a, Pla2g4c) by phosphorylation.
Mapk3/Mapk1 induces expression of 110288090 [PTGS2] group, Mef2c, Jun, Ccnd1, Fos and Elk1.
Pla2g4b group activates Arachidonate.
Plcb3 group activates Diacylglycerol and D-myo-Inositol 1,4,5-trisphosphate.
D-myo-Inositol 1,4,5-trisphosphate activates Itpr1/Itpr2/Itpr3.
Diacylglycerol activates Prkca/Prkcb/Prkcg.
Prkca/Prkcb/Prkcg activates Cd38 and Eef2k.
Prkca/Prkcb/Prkcg activates Raf1 by phosphorylation.
Cd38 activates Cyclic ADP-ribose.
Cyclic ADP-ribose activates Trpm2 and Ryr1/Ryr2/Ryr3.
Eef2k inhibits Eef2/110300023 [EEF2] by phosphorylation.
Rhoa/110292411 [RHOA] activates Rock1/Rock2.
Rock1/Rock2 inhibits Ppp1ca group (Ppp1ca, Ppp1cb, Ppp1cc, Ppp1r12a, Ppp1r12b, Ppp1r12c, 110288037 [PPP1C]) by phosphorylation.
Ppp1ca group activates Myl6 group (Myl6, Myl6b, Myl9, 110293161 [MYL6]) by dephosphorylation.
Gnai3 group activates Kcnj3 group (Kcnj3, Kcnj6, Kcnj9, Kcnj5).
Gnai3 group inhibits Adcy1 group (Adcy1, Adcy2, Adcy3, Adcy4, Adcy5, Adcy6, Adcy7, Adcy8, Adcy9).
Gnai3 group indirectly activates Plcb3 group, Pik3cg/Pik3r6/Pik3r5 and Src.
Adcy1 group activates 3',5'-Cyclic AMP.
3',5'-Cyclic AMP activates Prkacb/Prkaca.
Pik3cg/Pik3r6/Pik3r5 indirectly activates Egfr.
Egfr indirectly activates Mapk3/Mapk1.
Mapk3/Mapk1 induces expression of Cdkn1a.
Plcb3 group indirectly activates Egfr.
Src indirectly activates Egfr.
Gnas/110308334 [GNAS] activates Adcy1 group.
Calcium cation activates Prkca/Prkcb/Prkcg and Calm3 group (Calm3, Calml4, Calm1, Calml3, Calm2, 110286582 [CALM], 110286675 [CALM], 110294847 [CALM], 110308601 [CALM]).
Calm3 group activates Ppp3ca group (Ppp3ca, Ppp3cb, Ppp3cc, Ppp3r2, Ppp3r1), Camkk2, Camk1d group (Camk1d, Camk1, Camk1g, Camk2a, Camk2d, Camk2b, Camk2g, Camk4) and Mylk2 group (Mylk2, Mylk3, Mylk4, Mylk).
Ppp3ca group activates Nfatc1 group (Nfatc1, Nfatc2, Nfatc3, Nfatc4) by dephosphorylation.
Nfatc1 group induces expression of 110288090 [PTGS2] group, Rgs2 and Rcan1.
Camk1d group activates Nos3.
Nos3 activates Nitric oxide.
Nitric oxide activates Gucy1a1 group (Gucy1a1, Gucy1a2, Gucy1b1, 110309748 [GUCY1B]).
Gucy1a1 group activates 3',5'-Cyclic GMP.
Camkk2 activates Prkaa2 group (Prkaa2, Prkaa1, Prkab2, Prkab1, Prkag2, Prkag3, Prkag1).
Mylk2 group activates Myl6 group by phosphorylation.
Nppa activates Npr1/Npr2.
Npr1/Npr2 activates 3',5'-Cyclic GMP.
Actb/Actg1 binds Myl6 group.

[Genes]
Mylk2 (110290127): myosin light chain kinase 2, skeletal/cardiac muscle isoform X1 [K00907; EC 2.7.11.18]
Mylk3 (110300419): myosin light chain kinase 3 isoform X1 [K00907; EC 2.7.11.18]
Mylk4 (110308670): myosin light chain kinase, smooth muscle isoform X1 [K00907; EC 2.7.11.18]
Mylk (110311174): myosin light chain kinase, smooth muscle [K00907; EC 2.7.11.18]
Cd38 (110294426): ADP-ribosyl cyclase/cyclic ADP-ribose hydrolase 1 [K01242; EC 3.2.2.6, 2.4.99.20]
110286582: calmodulin [K02183]
110286675: calmodulin-alpha-like [K02183]
110294847: calmodulin-like [K02183]
Calm3 (110297869): calmodulin-3 [K02183]
Calml4 (110302040): calmodulin-like protein 4 isoform X2 [K02183]
Calm1 (110306434): calmodulin-1 [K02183]
Calml3 (110308577): calmodulin-like protein 3 [K02183]
110308601: calmodulin-4 [K02183]
Calm2 (110312637): calmodulin-2 [K02183]
Prkca (110304357): protein kinase C alpha type [K02677; EC 2.7.11.13]
Hras (110297313): GTPase HRas isoform X2 [K02833]
110300023: LOW QUALITY PROTEIN: elongation factor 2-like [K03234]
Eef2 (110304034): elongation factor 2 [K03234]
Oxtr (110296925): oxytocin receptor [K04229]
Prkacb (110290795): cAMP-dependent protein kinase catalytic subunit beta isoform X2 [K04345; EC 2.7.11.11]
Prkaca (110300173): cAMP-dependent protein kinase catalytic subunit alpha isoform X1 [K04345; EC 2.7.11.11]
Ppp3ca (110290686): serine/threonine-protein phosphatase 2B catalytic subunit alpha isoform isoform X2 [K04348; EC 3.1.3.16]
Ppp3cb (110309045): serine/threonine-protein phosphatase 2B catalytic subunit beta isoform isoform X1 [K04348; EC 3.1.3.16]
Ppp3cc (110309273): serine/threonine-protein phosphatase 2B catalytic subunit gamma isoform isoform X1 [K04348; EC 3.1.3.16]
Egfr (110304228): epidermal growth factor receptor isoform X1 [K04361; EC 2.7.10.1]
Raf1 (110296919): RAF proto-oncogene serine/threonine-protein kinase isoform X1 [K04366; EC 2.7.11.1]
Map2k1 (110301502): dual specificity mitogen-activated protein kinase kinase 1 [K04368; EC 2.7.12.2]
Map2k2 (110303196): dual specificity mitogen-activated protein kinase kinase 2 isoform X1 [K04369; EC 2.7.12.2]
Mapk3 (110297836): mitogen-activated protein kinase 3 [K04371; EC 2.7.11.24]
Mapk1 (110311382): mitogen-activated protein kinase 1 [K04371; EC 2.7.11.24]
Elk1 (110286681): ETS domain-containing protein Elk-1 [K04375]
Fos (110307063): proto-oncogene c-Fos [K04379]
Nfatc1 (110284760): nuclear factor of activated T-cells, cytoplasmic 1 isoform X2 [K04446]
Jun (110292423): transcription factor AP-1 [K04448]
Mef2c (110307611): myocyte-specific enhancer factor 2C isoform X8 [K04454]
Map2k5 (110301925): dual specificity mitogen-activated protein kinase kinase 5 isoform X1 [K04463; EC 2.7.12.2]
Mapk7 (110305070): mitogen-activated protein kinase 7 isoform X1 [K04464; EC 2.7.11.24]
Ccnd1 (110298189): G1/S-specific cyclin-D1 isoform X1 [K04503]
110292411: transforming protein RhoA [K04513]
Rhoa (110302438): transforming protein RhoA [K04513]
Rock1 (110284478): rho-associated protein kinase 1 isoform X1 [K04514; EC 2.7.11.39]
Camk2a (110284502): calcium/calmodulin-dependent protein kinase type II subunit alpha isoform X1 [K04515; EC 2.7.11.17]
Camk2d (110290827): calcium/calmodulin-dependent protein kinase type II subunit delta isoform X3 [K04515; EC 2.7.11.17]
Camk2b (110305925): calcium/calmodulin-dependent protein kinase type II subunit beta isoform X5 [K04515; EC 2.7.11.17]
Camk2g (110309790): calcium/calmodulin-dependent protein kinase type II subunit gamma isoform X5 [K04515; EC 2.7.11.17]
Gnao1 (110299754): guanine nucleotide-binding protein G(o) subunit alpha isoform X1 [K04534]
Gnai3 (110290775): guanine nucleotide-binding protein G(k) subunit alpha [K04630]
Gnai1 (110294623): guanine nucleotide-binding protein G(i) subunit alpha-1 [K04630]
Gnai2 (110301809): guanine nucleotide-binding protein G(i) subunit alpha-2 [K04630]
Gnas (110308282): guanine nucleotide-binding protein G(s) subunit alpha isoforms XLas isoform X1 [K04632]
110308334: neuroendocrine secretory protein 55 [K04632]
110285306: guanine nucleotide-binding protein G(q) subunit alpha isoform X1 [K04634]
Cacna1c (110295755): voltage-dependent calcium channel L type alpha-1C [K04850]
Cacna1d (110309492): voltage-dependent L-type calcium channel subunit alpha-1D isoform X1 [K04851]
Cacna1f (110286673): voltage-dependent L-type calcium channel subunit alpha-1F [K04853]
Cacna1s (110296075): voltage-dependent L-type calcium channel subunit alpha-1S [K04857]
Cacna2d1 (110295349): voltage-dependent calcium channel subunit alpha-2/delta-1 isoform X1 [K04858]
Cacna2d2 (110301155): voltage-dependent calcium channel subunit alpha-2/delta-2 isoform X1 [K04859]
Cacna2d3 (110309146): voltage-dependent calcium channel subunit alpha-2/delta-3 isoform X1 [K04860]
Cacna2d4 (110295757): voltage-dependent calcium channel subunit alpha-2/delta-4 [K04861]
Cacnb1 (110304211): voltage-dependent L-type calcium channel subunit beta-1 isoform X1 [K04862]
Cacnb2 (110290272): voltage-dependent L-type calcium channel subunit beta-2 isoform X1 [K04863]
Cacnb3 (110310131): voltage-dependent L-type calcium channel subunit beta-3 isoform X1 [K04864]
Cacnb4 (110308006): voltage-dependent L-type calcium channel subunit beta-4 isoform X1 [K04865]
Cacng1 (110306271): voltage-dependent calcium channel gamma-1 subunit [K04866]
Cacng2 (110310670): voltage-dependent calcium channel gamma-2 subunit [K04867]
Cacng3 (110298765): voltage-dependent calcium channel gamma-3 subunit [K04868]
Cacng4 (110305755): voltage-dependent calcium channel gamma-4 subunit [K04869]
Cacng5 (110305659): voltage-dependent calcium channel gamma-5 subunit [K04870]
Cacng6 (110299392): voltage-dependent calcium channel gamma-6 subunit [K04871]
Cacng7 (110298853): voltage-dependent calcium channel gamma-7 subunit [K04872]
Cacng8 (110297342): voltage-dependent calcium channel gamma-8 subunit [K04873]
Itpr1 (110296867): inositol 1,4,5-trisphosphate receptor type 1 isoform X1 [K04958]
Itpr2 (110295833): inositol 1,4,5-trisphosphate receptor type 2 [K04959]
Itpr3 (110312193): inositol 1,4,5-trisphosphate receptor type 3 [K04960]
Ryr1 (110299024): ryanodine receptor 1 [K04961]
Ryr2 (110308440): ryanodine receptor 2 isoform X1 [K04962]
Ryr3 (110290413): ryanodine receptor 3 isoform X2 [K04963]
Trpm2 (110303418): transient receptor potential cation channel subfamily M member 2 [K04977; EC 3.6.1.13]
Kcnj2 (110305743): potassium inwardly-rectifying channel subfamily J member 2 [K04996]
Kcnj3 (110287846): G protein-activated inward rectifier potassium channel 1 [K04997]
Kcnj5 (110301701): G protein-activated inward rectifier potassium channel 4 [K04999]
Kcnj6 (110311788): G protein-activated inward rectifier potassium channel 2 isoform X1 [K05000]
Kcnj9 (110293826): G protein-activated inward rectifier potassium channel 3 [K05002]
Kcnj12 (110305670): potassium inwardly-rectifying channel subfamily J member 12/18 [K05005]
Kcnj14 (110299245): potassium inwardly-rectifying channel subfamily J member 14 [K05007]
Oxt (110289944): oxytocin-neurophysin 1 [K05243]
Actb (110295381): actin, cytoplasmic 1 [K05692]
Actg1 (110304283): actin, cytoplasmic 2 [K05692]
Src (110310031): proto-oncogene tyrosine-protein kinase Src isoform X1 [K05704; EC 2.7.10.2]
Plcb3 (110285320): 1-phosphatidylinositol 4,5-bisphosphate phosphodiesterase beta-3 isoform X1 [K05858; EC 3.1.4.11]
Plcb2 (110286326): 1-phosphatidylinositol 4,5-bisphosphate phosphodiesterase beta-2 [K05858; EC 3.1.4.11]
Plcb4 (110290514): 1-phosphatidylinositol 4,5-bisphosphate phosphodiesterase beta-4 isoform X1 [K05858; EC 3.1.4.11]
Plcb1 (110308867): 1-phosphatidylinositol 4,5-bisphosphate phosphodiesterase beta-1 isoform X2 [K05858; EC 3.1.4.11]
Camk4 (110284636): calcium/calmodulin-dependent protein kinase type IV isoform X2 [K05869; EC 2.7.11.17]
Ppp3r2 (110293037): calcineurin subunit B type 2 [K06268]
Ppp3r1 (110304839): calcineurin subunit B type 1 [K06268]
Ppp1ca (110285541): serine/threonine-protein phosphatase PP1-alpha catalytic subunit [K06269; EC 3.1.3.16]
110288037: serine/threonine-protein phosphatase PP1-gamma catalytic subunit-like [K06269; EC 3.1.3.16]
Ppp1cb (110294013): serine/threonine-protein phosphatase PP1-beta catalytic subunit [K06269; EC 3.1.3.16]
Ppp1cc (110294931): serine/threonine-protein phosphatase PP1-gamma catalytic subunit [K06269; EC 3.1.3.16]
Ppp1r12a (110302933): protein phosphatase 1 regulatory subunit 12A isoform X4 [K06270]
Cdkn1a (110283679): cyclin-dependent kinase inhibitor 1 [K06625]
Prkaa2 (110292593): 5'-AMP-activated protein kinase catalytic subunit alpha-2 isoform X1 [K07198; EC 2.7.11.31]
Prkaa1 (110310318): 5'-AMP-activated protein kinase catalytic subunit alpha-1 isoform X1 [K07198; EC 2.7.11.31]
Prkab2 (110290879): 5'-AMP-activated protein kinase subunit beta-2 isoform X1 [K07199]
Prkab1 (110295068): 5'-AMP-activated protein kinase subunit beta-1 [K07199]
Prkag2 (110293866): 5'-AMP-activated protein kinase subunit gamma-2 isoform X1 [K07200]
Prkag3 (110297812): 5'-AMP-activated protein kinase subunit gamma-3 [K07200]
Prkag1 (110310242): 5'-AMP-activated protein kinase subunit gamma-1 [K07200]
Camkk2 (110294191): calcium/calmodulin-dependent protein kinase kinase 2 isoform X1 [K07359; EC 2.7.11.17]
Kras (110296194): GTPase KRas isoform X1 [K07827]
Nras (110290873): GTPase NRas [K07828]
Adcy1 (110305998): adenylate cyclase type 1 [K08041; EC 4.6.1.1]
Adcy2 (110307661): adenylate cyclase type 2 [K08042; EC 4.6.1.1]
Adcy3 (110306494): adenylate cyclase type 3 isoform X2 [K08043; EC 4.6.1.1]
Adcy4 (110309267): adenylate cyclase type 4 [K08044; EC 4.6.1.1]
Adcy5 (110311373): adenylate cyclase type 5 [K08045; EC 4.6.1.1]
Adcy6 (110310126): adenylate cyclase type 6 isoform X5 [K08046; EC 4.6.1.1]
Adcy7 (110299719): adenylate cyclase type 7 isoform X1 [K08047; EC 4.6.1.1]
Adcy8 (110310371): adenylate cyclase type 8 isoform X1 [K08048; EC 4.6.1.1]
Adcy9 (110311555): adenylate cyclase type 9 isoform X2 [K08049; EC 4.6.1.1]
Eef2k (110297797): eukaryotic elongation factor 2 kinase isoform X1 [K08292; EC 2.7.11.20]
Camk1d (110284925): calcium/calmodulin-dependent protein kinase I [K08794; EC 2.7.11.17]
Camk1 (110296113): calcium/calmodulin-dependent protein kinase type 1 [K08794; EC 2.7.11.17]
Camk1g (110299437): calcium/calmodulin-dependent protein kinase type 1G [K08794; EC 2.7.11.17]
110288090: prostaglandin-endoperoxide synthase 2 [K11987; EC 1.14.99.1]
110288092: prostaglandin-endoperoxide synthase 2 [K11987; EC 1.14.99.1]
110288093: prostaglandin-endoperoxide synthase 2 [K11987; EC 1.14.99.1]
110292340: prostaglandin-endoperoxide synthase 2 [K11987; EC 1.14.99.1]
Gucy1a1 (110291186): guanylate cyclase soluble subunit alpha-1 [K12318; EC 4.6.1.2]
Gucy1a2 (110301665): guanylate cyclase soluble subunit alpha-2 [K12318; EC 4.6.1.2]
Gucy1b1 (110291191): guanylate cyclase soluble subunit beta-1 [K12319; EC 4.6.1.2]
110309748: guanylate cyclase soluble subunit beta-2 [K12319; EC 4.6.1.2]
Npr1 (110291324): atrial natriuretic peptide receptor 1 [K12323; EC 4.6.1.2]
Npr2 (110292276): atrial natriuretic peptide receptor 2 isoform X1 [K12324; EC 4.6.1.2]
Ppp1r12b (110293509): protein phosphatase 1 regulatory subunit 12B isoform X4 [K12329]
Nppa (110293754): natriuretic peptides A [K12334]
110293161: myosin light polypeptide 6-like [K12751]
Myl6 (110302967): myosin light polypeptide 6 isoform X1 [K12751]
Myl6b (110303150): myosin light chain 6B [K12751]
Myl9 (110285279): myosin regulatory light polypeptide 9 [K12755]
Nos3 (110293897): nitric oxide synthase, endothelial isoform X1 [K13242; EC 1.14.13.39]
Pla2g4b (110284581): cytosolic phospholipase A2 beta [K16342; EC 3.1.1.4]
Pla2g4f (110289370): cytosolic phospholipase A2 zeta isoform X1 [K16342; EC 3.1.1.4]
Pla2g4d (110289583): cytosolic phospholipase A2 delta [K16342; EC 3.1.1.4]
Pla2g4e (110290316): cytosolic phospholipase A2 epsilon isoform X1 [K16342; EC 3.1.1.4]
Pla2g4a (110294088): cytosolic phospholipase A2 [K16342; EC 3.1.1.4]
Pla2g4c (110298861): cytosolic phospholipase A2 gamma [K16342; EC 3.1.1.4]
Nfatc2 (110308382): nuclear factor of activated T-cells, cytoplasmic 2 isoform X1 [K17332]
Nfatc3 (110299723): nuclear factor of activated T-cells, cytoplasmic 3 isoform X1 [K17333]
Nfatc4 (110309052): nuclear factor of activated T-cells, cytoplasmic 4 isoform X1 [K17334]
Rock2 (110306686): rho-associated protein kinase 2 isoform X2 [K17388; EC 2.7.11.39]
Ppp1r12c (110297840): protein phosphatase 1 regulatory subunit 12C isoform X1 [K17457]
Rcan1 (110311695): calcipressin-1 isoform X1 [K17901]
Rgs2 (110294781): regulator of G-protein signaling 2 [K18154]
Prkcb (110297826): protein kinase C beta type isoform X1 [K19662; EC 2.7.11.13]
Prkcg (110297763): protein kinase C gamma type [K19663; EC 2.7.11.13]
Pik3cg (110306848): phosphatidylinositol 4,5-bisphosphate 3-kinase catalytic subunit gamma isoform [K21289; EC 2.7.1.153]
Pik3r6 (110304507): phosphoinositide 3-kinase regulatory subunit 6 isoform X1 [K21290]
Pik3r5 (110305901): phosphoinositide 3-kinase regulatory subunit 5 [K21290]
